IMP biosynthesis via de novo pathway in Oryza rufipogon

Class: Purine metabolism. Proteins placed by automatic annotation (unreviewed entries).

Sub-pathway: IMP from 5-formamido-1-(5-phospho-D-ribosyl)imidazole-4-carboxamide
Step 1 of 1: IMP cyclohydrolase (EC 3.5.4.10); phosphoribosylaminoimidazolecarboxamide formyltransferase (EC 2.1.2.3). Genes: ORUFI08G06810 (A0A0E0QFM1)
  IMP + H2O = 5-formamido-1-(5-phospho-D-ribosyl)imidazole-4-carboxamide [RHEA:18445]
  (6R)-10-formyltetrahydrofolate + 5-amino-1-(5-phospho-beta-D-ribosyl)imidazole-4-carboxamide = 5-formamido-1-(5-phospho-D-ribosyl)imidazole-4-carboxamide + (6S)-5,6,7,8-tetrahydrofolate [RHEA:22192]

Sub-pathway: N(1)-(5-phospho-D-ribosyl)glycinamide from 5-phospho-alpha-D-ribose 1-diphosphate
Step 1 of 2: amidophosphoribosyltransferase (EC 2.4.2.14). Genes: ORUFI01G42250 (A0A0E0N5N7), ORUFI05G18750 (A0A0E0PMV9)
  5-phospho-beta-D-ribosylamine + L-glutamate + diphosphate = 5-phospho-alpha-D-ribose 1-diphosphate + L-glutamine + H2O [RHEA:14905]
Step 2 of 2: phosphoribosylamine--glycine ligase (EC 6.3.4.13). Genes: ORUFI08G05880 (A0A0E0QFB2), ORUFI12G06350 (A0A0E0REW3)
  5-phospho-beta-D-ribosylamine + glycine + ATP = N(1)-(5-phospho-beta-D-ribosyl)glycinamide + ADP + phosphate + H(+) [RHEA:17453]

Sub-pathway: N(2)-formyl-N(1)-(5-phospho-D-ribosyl)glycinamide from N(1)-(5-phospho-D-ribosyl)glycinamide (10-formyl THF route)
Step 1 of 1: phosphoribosylglycinamide formyltransferase 1 (EC 2.1.2.2). Genes: ORUFI05G10250 (A0A0E0PJW3), ORUFI08G21790 (A0A0E0QKT0)
  N(1)-(5-phospho-beta-D-ribosyl)glycinamide + (6R)-10-formyltetrahydrofolate = N(2)-formyl-N(1)-(5-phospho-beta-D-ribosyl)glycinamide + (6S)-5,6,7,8-tetrahydrofolate + H(+) [RHEA:15053]

Sub-pathway: 5-amino-1-(5-phospho-D-ribosyl)imidazole from N(2)-formyl-N(1)-(5-phospho-D-ribosyl)glycinamide
Step 1 of 2: phosphoribosylformylglycinamidine synthase (EC 6.3.5.3). Genes: ORUFI05G00310 (A0A0E0PGD5)
  N(2)-formyl-N(1)-(5-phospho-beta-D-ribosyl)glycinamide + L-glutamine + ATP + H2O = 2-formamido-N(1)-(5-O-phospho-beta-D-ribosyl)acetamidine + L-glutamate + ADP + phosphate + H(+) [RHEA:17129]
Step 2 of 2: phosphoribosylformylglycinamidine cyclo-ligase (EC 6.3.3.1). Genes: ORUFI03G41570 (A0A0E0P3H3)
  2-formamido-N(1)-(5-O-phospho-beta-D-ribosyl)acetamidine + ATP = 5-amino-1-(5-phospho-beta-D-ribosyl)imidazole + ADP + phosphate + H(+) [RHEA:23032]

Sub-pathway: 5-amino-1-(5-phospho-D-ribosyl)imidazole-4-carboxylate from 5-amino-1-(5-phospho-D-ribosyl)imidazole (carboxylase route)
Step 1 of 1: phosphoribosylaminoimidazole carboxylase (EC 4.1.1.21). Genes: ORUFI01G06920 (A0A0E0MSP6)
  5-amino-1-(5-phospho-D-ribosyl)imidazole-4-carboxylate + H(+) = 5-amino-1-(5-phospho-beta-D-ribosyl)imidazole + CO2 [RHEA:10792]

Sub-pathway: 5-amino-1-(5-phospho-D-ribosyl)imidazole-4-carboxamide from 5-amino-1-(5-phospho-D-ribosyl)imidazole-4-carboxylate
Step 1 of 2: phosphoribosylaminoimidazolesuccinocarboxamide synthase (EC 6.3.2.6). Genes: ORUFI09G14310 (A0A0E0QSJ5)
  5-amino-1-(5-phospho-D-ribosyl)imidazole-4-carboxylate + L-aspartate + ATP = (2S)-2-[5-amino-1-(5-phospho-beta-D-ribosyl)imidazole-4-carboxamido]succinate + ADP + phosphate + 2 H(+) [RHEA:22628]
Step 2 of 2: adenylosuccinate lyase (EC 4.3.2.2). Genes: ORUFI03G15650 (A0A0E0NU71)
  N(6)-(1,2-dicarboxyethyl)-AMP = fumarate + AMP [RHEA:16853]
  (2S)-2-[5-amino-1-(5-phospho-beta-D-ribosyl)imidazole-4-carboxamido]succinate = 5-amino-1-(5-phospho-beta-D-ribosyl)imidazole-4-carboxamide + fumarate [RHEA:23920]

Not placed at a step:
Other members. Genes: ORUFI01G06920 (A0A0E0MSQ0), ORUFI01G43230 (A0A0E0N611), ORUFI05G00310 (A0A0E0PGD6)
